Dimethylallyl diphosphate biosynthesis in Anaerotignum lactatifermentans DSM 14214

Class: Isoprenoid biosynthesis. Proteins placed by automatic annotation (unreviewed entries).

Sub-pathway: dimethylallyl diphosphate from (2E)-4-hydroxy-3-methylbutenyl diphosphate
Step 1 of 1: 4-hydroxy-3-methylbut-2-enyl diphosphate reductase (EC 1.17.7.4). Genes: ispH (SAMN02745138_01562, A0A1M6RK25)
  dimethylallyl diphosphate + 2 oxidized [2Fe-2S]-[ferredoxin] + H2O = (2E)-4-hydroxy-3-methylbut-2-enyl diphosphate + 2 reduced [2Fe-2S]-[ferredoxin] + 2 H(+) [RHEA:24825]
  isopentenyl diphosphate + 2 oxidized [2Fe-2S]-[ferredoxin] + H2O = (2E)-4-hydroxy-3-methylbut-2-enyl diphosphate + 2 reduced [2Fe-2S]-[ferredoxin] + 2 H(+) [RHEA:24488]
